NAD biosynthesis in Lactococcus lactis sub lactis Il1403

Genome GCF_000006865.1 (Bacilli); 5 of 9 orthologous groups present.

- PncB, Nicotinate phosphoribosyltransferase (COG1488; EC 6.3.4.21): L_RS05780 (WP_031296478.1, 490 aa)
- NadD, Nicotinate mononucleotide adenylyltransferase (COG1057; EC 2.7.7.18): L_RS01205 (WP_010905220.1, 199 aa), L_RS05775 (WP_010905755.1, 195 aa)
- NadE, NAD+ synthase (COG0171; EC 6.3.1.5): L_RS05790 (WP_004255352.1, 274 aa)
- NadR, Nicotinamide mononucleotide adenylyltransferase (COG1056; EC 2.7.7.1): L_RS10445 (WP_010906251.1, 379 aa)
- NadR3, Ribosylnicotinamide kinase (COG3172; EC 2.7.1.22): L_RS10445 (WP_010906251.1, 379 aa)
Not found in this genome: NadB (COG0029), NadA (COG0379), NadC (COG0157), PncC (COG1546)
